Multi-process regulation > phosphatidylinositol and inositol phosphate system > degradation
Coffea canephora, MapMan bin assignment (PLAZA 5.0)

Identifier: 27.5.2
Parent bin: Multi-process regulation > phosphatidylinositol and inositol phosphate system
Child terms with annotated genes: Multi-process regulation > phosphatidylinositol and inositol phosphate system > degradation > myo-inositol-1-phosphate phosphatase (2); Multi-process regulation > phosphatidylinositol and inositol phosphate system > degradation > inositol-phosphate monophosphatase (IMPL) (1); Multi-process regulation > phosphatidylinositol and inositol phosphate system > degradation > inositol-polyphosphate 1-phosphatase (SAL) (1); Multi-process regulation > phosphatidylinositol and inositol phosphate system > degradation > 5-phosphatase activities (11); Multi-process regulation > phosphatidylinositol and inositol phosphate system > degradation > phosphoinositide 3-phosphatase (PTEN) (3); Multi-process regulation > phosphatidylinositol and inositol phosphate system > degradation > phosphatidylinositol 3-phosphate phosphatase (MTM) (1); Multi-process regulation > phosphatidylinositol and inositol phosphate system > degradation > SAC phosphoinositide phosphatase activities (7); Multi-process regulation > phosphatidylinositol and inositol phosphate system > degradation > phosphatidylinositol phospholipase C (PI-PLC) (4)

Multi-process regulation > phosphatidylinositol and inositol phosphate system > degradation > myo-inositol-1-phosphate phosphatase (2):
- Cc09_g00770
- Cc09_g00720

Multi-process regulation > phosphatidylinositol and inositol phosphate system > degradation > inositol-phosphate monophosphatase (IMPL) (1):
- Cc09_g06230

Multi-process regulation > phosphatidylinositol and inositol phosphate system > degradation > inositol-polyphosphate 1-phosphatase (SAL) (1):
- Cc07_g18630

Multi-process regulation > phosphatidylinositol and inositol phosphate system > degradation > 5-phosphatase activities (11):
- Cc11_g05790
- Cc09_g04310
- Cc07_g02810
- Cc10_g03490
- Cc08_g02120
- Cc01_g19190
- Cc07_g15460
- Cc06_g03050
- Cc03_g16030
- Cc10_g15370
- Cc03_g04070

Multi-process regulation > phosphatidylinositol and inositol phosphate system > degradation > phosphoinositide 3-phosphatase (PTEN) (3):
Cc02_g19110, Cc07_g03840, Cc07_g06380

Multi-process regulation > phosphatidylinositol and inositol phosphate system > degradation > phosphatidylinositol 3-phosphate phosphatase (MTM) (1):
- Cc02_g10300

Multi-process regulation > phosphatidylinositol and inositol phosphate system > degradation > SAC phosphoinositide phosphatase activities (7):
- Cc06_g01180
- Cc07_g11740
- Cc06_g01170
- Cc04_g00880
- Cc10_g10150
- Cc06_g12710
- Cc03_g14480

Multi-process regulation > phosphatidylinositol and inositol phosphate system > degradation > phosphatidylinositol phospholipase C (PI-PLC) (4):
- Cc01_g14270
- Cc02_g06510
- Cc02_g06530
- Cc06_g01320
